Nitrate reduction (assimilation) in Macrococcoides canis

Class: Nitrogen metabolism. Proteins placed by automatic annotation (unreviewed entries).

Other members. Genes: nasD (MCCS_17500, A0A1W7ACS1)
